Ribosome 50S subunit in Candidatus Nesciobacter abundans

Genome GCF_960610765.1 (Alphaproteobacteria); 28 of 33 orthologous groups present.

- RplA, Ribosomal protein L1 (COG0081): Q5948_RS00805 (WP_148972354.1, 234 aa)
- RplB, Ribosomal protein L2 (COG0090): Q5948_RS01715 (WP_148972027.1, 274 aa)
- RplC, Ribosomal protein L3 (COG0087): Q5948_RS01700 (WP_148972024.1, 230 aa)
- RplD, Ribosomal protein L4 (COG0088): Q5948_RS01705 (WP_148972025.1, 211 aa)
- RplE, Ribosomal protein L5 (COG0094): Q5948_RS01760 (WP_148972036.1, 192 aa)
- RplF, Ribosomal protein L6P/L9E (COG0097): Q5948_RS01775 (WP_148972039.1, 177 aa)
- RplI, Ribosomal protein L9 (COG0359): Q5948_RS01540 (WP_148971996.1, 156 aa)
- RplJ, Ribosomal protein L10 (COG0244): Q5948_RS00800 (WP_148972353.1, 166 aa)
- RplK, Ribosomal protein L11 (COG0080): Q5948_RS00810 (WP_148972355.1, 151 aa)
- RplL, Ribosomal protein L7/L12 (COG0222): Q5948_RS00795 (WP_187440096.1, 142 aa)
- RplM, Ribosomal protein L13 (COG0102): Q5948_RS01600 (WP_148972006.1, 162 aa)
- RplN, Ribosomal protein L14 (COG0093): Q5948_RS01750 (WP_148972034.1, 121 aa)
- RplO, Ribosomal protein L15 (COG0200): Q5948_RS01790 (WP_148972042.1, 148 aa)
- RplP, Ribosomal protein L16/L10AE (COG0197): Q5948_RS01735 (WP_148972031.1, 143 aa)
- RplQ, Ribosomal protein L17 (COG0203): Q5948_RS01820 (WP_187440121.1, 113 aa)
- RplR, Ribosomal protein L18 (COG0256): Q5948_RS01780 (WP_148972040.1, 129 aa)
- RplS, Ribosomal protein L19 (COG0335): Q5948_RS01675 (WP_222912612.1, 110 aa)
- RplT, Ribosomal protein L20 (COG0292): Q5948_RS02380 (WP_148972151.1, 116 aa)
- RplU, Ribosomal protein L21 (COG0261): Q5948_RS00535 (WP_148972310.1, 99 aa)
- RplV, Ribosomal protein L22 (COG0091): Q5948_RS01725 (WP_148972029.1, 113 aa)
- RplW, Ribosomal protein L23 (COG0089): Q5948_RS01710 (WP_148972026.1, 108 aa)
- RplX, Ribosomal protein L24 (COG0198): Q5948_RS01755 (WP_148972035.1, 113 aa)
- RplY, Ribosomal protein L25 (general stress protein Ctc) (COG1825): Q5948_RS00930 (WP_148972374.1, 188 aa)
- RpmA, Ribosomal protein L27 (COG0211): Q5948_RS00530 (WP_148972309.1, 83 aa)
- RpmE, Ribosomal protein L31 (COG0254): Q5948_RS02105 (WP_148972100.1, 100 aa)
- RpmF, Ribosomal protein L32 (COG0333): Q5948_RS00465 (WP_148972298.1, 61 aa)
- RpmH, Ribosomal protein L34 (COG0230): Q5948_RS00635 (WP_148972326.1, 44 aa)
- RpmI, Ribosomal protein L35 (COG0291): Q5948_RS02385 (WP_148972152.1, 67 aa)
Not found in this genome: RpmB (COG0227), RpmC (COG0255), RpmD (COG1841), RpmG (COG0267), RpmJ (COG0257)
